CMP-3-deoxy-D-manno-octulosonate biosynthesis in Granulicella sibirica

Class: Nucleotide-sugar biosynthesis. Proteins placed by automatic annotation (unreviewed entries).

Sub-pathway: CMP-3-deoxy-D-manno-octulosonate from 3-deoxy-D-manno-octulosonate and CTP
Step 1 of 1: 3-deoxy-manno-octulosonate cytidylyltransferase (EC 2.7.7.38). Genes: kdsB (GRAN_0841, A0A4Q0T7F3)
  3-deoxy-alpha-D-manno-oct-2-ulosonate + CTP = CMP-3-deoxy-beta-D-manno-octulosonate + diphosphate [RHEA:23448]
